Glycolate biosynthesis in Kushneria indalinina DSM 14324

Class: Organic acid metabolism. Proteins placed by automatic annotation (unreviewed entries).

Sub-pathway: glycolate from 2-phosphoglycolate
Step 1 of 1: phosphoglycolate phosphatase (EC 3.1.3.18). Genes: C8D72_1312 (A0A3D9E0P5)
  2-phosphoglycolate + H2O = glycolate + phosphate [RHEA:14369]
